Organism: Zea mays
Source: MapMan bin assignment (PLAZA 5.0)

Regulatory protein (1):
Zm00001eb218090

MapMan bin: Lipid metabolism > phytosterol biosynthesis > phytosterol homeostasis
Identifier: 5.5.5
Parent bin: Lipid metabolism > phytosterol biosynthesis
Child terms with annotated genes: Lipid metabolism > phytosterol biosynthesis > phytosterol homeostasis > regulatory protein (HISE1) (1)
